One subsystem of KBase model GCF_000789255.1, a genome-scale metabolic model of Geoglobus acetivorans: 4 reactions and 3 genes.
The model file names no subsystems; reactions are grouped by the subsystem or pathway that their identifiers have in BiGG, VMH, KEGG or MetaCyc, so a group may be only a fragment of its pathway.

- CoA + 2-Oxobutyrate <=> Formate + Propionyl-CoA in the cytosol. propanoyl-CoA:formate C-propanoyltransferase (EC 2.3.1.-, 2.3.1.54), encoded by GACE_RS01165. KEGG R06987.
- ATP + CoA + Propionate <=> ADP + Phosphate + Propionyl-CoA in the cytosol. Propanoate:CoA ligase (ADP-forming) (EC 6.2.1.13), encoded by acs [GACE_RS09780] and acs [GACE_RS04520] and GACE_RS07655. KEGG R00920.
- PPi + Propionyladenylate => ATP + Propionate in the cytosol. ATP:propanoate adenylyltransferase (EC 6.2.1.1, 6.2.1.17), encoded by acs [GACE_RS09780] and acs [GACE_RS04520] and GACE_RS07655. KEGG R01354.
- CoA + Propionyladenylate => AMP + H+ + Propionyl-CoA in the cytosol. Propionyladenylate:CoA propionyltransferase (EC 6.2.1.1, 6.2.1.17), encoded by acs [GACE_RS09780] and acs [GACE_RS04520] and GACE_RS07655. KEGG R00926.

Genes: GACE_RS01165, acs, GACE_RS07655

Subsystem: Propanoate metabolism